Pyruvate metabolism - Cottoperca gobio
KEGG pathway cgob00620
Organism: Cottoperca gobio (Eukaryotes > Animals > Fishes > other Teleostei)
Projected from a reference pathway through KEGG orthologs, so not all of it need apply to this organism.
Class: Metabolism > Carbohydrate metabolism

[Pyruvate oxidation, pyruvate => acetyl-CoA (module M00307, complete in this genome)]
1) Pyruvate + Thiamin diphosphate => 2-(alpha-Hydroxyethyl)thiamine diphosphate. Pyruvate + Thiamin diphosphate <=> 2-(alpha-Hydroxyethyl)thiamine diphosphate + CO2 (R00014, EC 1.2.4.1). Catalysed by pyruvate dehydrogenase E1 component subunit alpha: 115004705, 115018979; pyruvate dehydrogenase E1 component subunit beta: pdhb (115008786).
2) 2-(alpha-Hydroxyethyl)thiamine diphosphate + Enzyme N6-(lipoyl)lysine <=> [Dihydrolipoyllysine-residue acetyltransferase] S-acetyldihydrolipoyllysine + Thiamin diphosphate (R03270, EC 1.2.4.1). Catalysed by pyruvate dehydrogenase E1 component subunit alpha: 115004705, 115018979; pyruvate dehydrogenase E1 component subunit beta: pdhb.
3) [Dihydrolipoyllysine-residue acetyltransferase] S-acetyldihydrolipoyllysine <=> Acetyl-CoA + Enzyme N6-(dihydrolipoyl)lysine. Acetyl-CoA + Enzyme N6-(dihydrolipoyl)lysine <=> CoA + [Dihydrolipoyllysine-residue acetyltransferase] S-acetyldihydrolipoyllysine (R02569, EC 2.3.1.12). Catalysed by pyruvate dehydrogenase E2 component (dihydrolipoyllysine-residue acetyltransferase): dlat (115018602).
Alternative to steps 1-3: Pyruvate => Acetyl-CoA. Pyruvate + CoA + NAD+ <=> Acetyl-CoA + CO2 + NADH + H+ (R00209, EC 1.2.1.104). Catalysed by pyruvate dehydrogenase E1 component subunit alpha: 115004705, 115018979; pyruvate dehydrogenase E1 component subunit beta: pdhb; dihydrolipoyl dehydrogenase: dld (115009572); pyruvate dehydrogenase E2 component (dihydrolipoyllysine-residue acetyltransferase): dlat.
4) Enzyme N6-(dihydrolipoyl)lysine <=> Enzyme N6-(lipoyl)lysine. Enzyme N6-(dihydrolipoyl)lysine + NAD+ <=> Enzyme N6-(lipoyl)lysine + NADH + H+ (R07618, EC 1.8.1.4). Catalysed by dihydrolipoyl dehydrogenase: dld.

[Further reactions]
(S)-Malate <=> Pyruvate + CO2. (S)-Malate + NADP+ <=> Pyruvate + CO2 + NADPH + H+ (R00216, EC 1.1.1.40). Catalysed by malate dehydrogenase (oxaloacetate-decarboxylating)(NADP+): me1 (115021809), me3 (115025984).
Oxaloacetate <=> (S)-Malate. (S)-Malate + NAD+ <=> Oxaloacetate + NADH + H+ (R00342, EC 1.1.1.37). Catalysed by malate dehydrogenase: mdh1 (115013278), mdh1ab (115020293); malate dehydrogenase: mdh2 (115021094).
Phosphoenolpyruvate => Pyruvate. ATP + Pyruvate <=> ADP + Phosphoenolpyruvate (R00200, EC 2.7.1.40). Catalysed by pyruvate kinase: pkmb (115010165), pklr (115021020), pkma (115025313).
Acetyl phosphate => Acetate. Acetyl phosphate + H2O <=> Acetate + Orthophosphate (R00317, EC 3.6.1.7). Catalysed by acylphosphatase: acyp2 (115020158), acyp1 (115027403).
Acetate <=> Acetyl adenylate. ATP + Acetate <=> Diphosphate + Acetyl adenylate (R00316, EC 6.2.1.1). Catalysed by acetyl-CoA synthetase: 115003462, 115010862, acss2l (115022506).
Acetyl adenylate <=> Acetyl-CoA. Acetyl adenylate + CoA <=> AMP + Acetyl-CoA (R00236, EC 6.2.1.1). Catalysed by acetyl-CoA synthetase: 115003462, 115010862, acss2l.
Acetyl-CoA => Acetoacetyl-CoA. 2 Acetyl-CoA <=> CoA + Acetoacetyl-CoA (R00238, EC 2.3.1.9). Catalysed by acetyl-CoA C-acetyltransferase: acat2 (115003730), acat1 (115019462).
(S)-Malate <=> Pyruvate. (S)-Malate + NAD+ <=> Pyruvate + CO2 + NADH + H+ (R00214, EC 1.1.1.38). Catalysed by malate dehydrogenase (oxaloacetate-decarboxylating): me2 (115013587).
Pyruvate => Oxaloacetate. ATP + Pyruvate + HCO3- <=> ADP + Orthophosphate + Oxaloacetate (R00344, EC 6.4.1.1). Catalysed by pyruvate carboxylase: pcxb (115023867).
Acetyl-CoA => Malonyl-CoA. ATP + Acetyl-CoA + HCO3- <=> ADP + Orthophosphate + Malonyl-CoA (R00742, EC 6.4.1.2). Catalysed by acetyl-CoA carboxylase / biotin carboxylase 2: acacb (115012970); acetyl-CoA carboxylase / biotin carboxylase 1: acaca (115019451).
(R)-Lactate => Pyruvate. (R)-Lactate + 2 Ferricytochrome c <=> Pyruvate + 2 Ferrocytochrome c + 2 H+ (R00197, EC 1.1.2.4). Catalysed by D-lactate dehydrogenase (cytochrome): ldhd (115009583).
Phosphoenolpyruvate => Pyruvate. Nucleoside triphosphate + Pyruvate <=> NDP + Phosphoenolpyruvate (R02320, EC 2.7.1.40). Catalysed by pyruvate kinase: pkmb, pklr, pkma.
Oxaloacetate <=> Phosphoenolpyruvate. GTP + Oxaloacetate <=> GDP + Phosphoenolpyruvate + CO2 (R00431, EC 4.1.1.32). Catalysed by phosphoenolpyruvate carboxykinase (GTP): pck1 (115008379), pck2 (115025351).
Oxaloacetate <=> Phosphoenolpyruvate. ITP + Oxaloacetate <=> IDP + Phosphoenolpyruvate + CO2 (R00726, EC 4.1.1.32). Catalysed by phosphoenolpyruvate carboxykinase (GTP): pck1, pck2.
(S)-Malate <=> Fumarate. (S)-Malate <=> Fumarate + H2O (R01082, EC 4.2.1.2). Catalysed by fumarate hydratase, class II: fh (115007485).
(S)-Lactate <=> Pyruvate. (S)-Lactate + NAD+ <=> Pyruvate + NADH + H+ (R00703, EC 1.1.1.27). Catalysed by L-lactate dehydrogenase: ldha (115009533), 115009604, ldhba (115028438).
Ethanol <=> Acetaldehyde. Ethanol + NADP+ <=> Acetaldehyde + NADPH + H+ (R00746, EC 1.1.1.2). Catalysed by alcohol dehydrogenase (NADP+): akr1a1b (115006648), akr1a1a (115013352).
Acetaldehyde <=> Acetate. Acetaldehyde + NAD+ + H2O <=> Acetate + NADH + H+ (R00710, EC 1.2.1.3). Catalysed by aldehyde dehydrogenase (NAD+): aldh16a1 (115011875), aldh3a2a (115017701), 115018178, aldh3a2b (115019306); aldehyde dehydrogenase family 9 member A1: aldh9a1a.1 (115006566), aldh9a1b (115022391); aldehyde dehydrogenase family 7 member A1: aldh7a1 (115006729).
Ethanol <=> Acetaldehyde. Ethanol + NAD+ <=> Acetaldehyde + NADH + H+ (R00754, EC 1.1.1.1). Catalysed by S-(hydroxymethyl)glutathione dehydrogenase / alcohol dehydrogenase: 115014975, 115014977, 115027239, 115027285, 115027329, 115027339, 115027340.
(R)-S-Lactoylglutathione => (R)-Lactate. (R)-S-Lactoylglutathione + H2O <=> Glutathione + (R)-Lactate (R01736, EC 3.1.2.6). Catalysed by hydroxyacylglutathione hydrolase: hagh (115012437).
(R)-Lactaldehyde <=> Methylglyoxal. (R)-Lactaldehyde + NAD+ <=> Methylglyoxal + NADH + H+ (R02527, EC 1.1.1.79). Catalysed by glyoxylate/hydroxypyruvate reductase: grhprb (115009329), grhpra (115014601).
(R)-S-Lactoylglutathione <=> Methylglyoxal. (R)-S-Lactoylglutathione <=> Glutathione + Methylglyoxal (R02530, EC 4.4.1.5). Catalysed by lactoylglutathione lyase: glo1 (115028563).

[Modules complete in this genome]
Pyruvate oxidation, pyruvate => acetyl-CoA (M00307)
